Heme biosynthesis in Formosa sediminum PS13

Genome GCF_007197735.1 (Bacteroidota); 12 of 14 orthologous groups present.

- GlnS, Glutamyl-tRNA synthetase (COG0008; EC 6.1.1.17): FNB79_RS04105 (WP_143380097.1, 672 aa), FNB79_RS04150 (WP_143380105.1, 503 aa)
  tRNA(Glu) + L-glutamate + ATP = L-glutamyl-tRNA(Glu) + AMP + diphosphate
- HemA, Glutamyl-tRNA reductase (COG0373; EC 1.2.1.70): FNB79_RS03505 (WP_143379985.1, 419 aa)
  (S)-4-amino-5-oxopentanoate + tRNA(Glu) + NADP(+) = L-glutamyl-tRNA(Glu) + NADPH + H(+)
- HemL, Glutamate-1-semialdehyde aminotransferase (COG0001; EC 5.4.3.8): FNB79_RS01625 (WP_143379635.1, 430 aa)
  (S)-4-amino-5-oxopentanoate = 5-aminolevulinate
- HemB, Delta-aminolevulinic acid dehydratase (porphobilinogen synthase) (COG0113; EC 4.2.1.24): FNB79_RS03545 (WP_143379993.1, 329 aa)
  2 5-aminolevulinate = porphobilinogen + 2 H2O + H(+)
- HemC, Porphobilinogen deaminase (COG0181; EC 2.5.1.61): FNB79_RS03510 (WP_143379986.1, 304 aa)
  4 porphobilinogen + H2O = hydroxymethylbilane + 4 NH4(+)
- HemD, Uroporphyrinogen-III synthase (COG1587; EC 4.2.1.75): FNB79_RS03525 (WP_143379989.1, 217 aa), FNB79_RS05810 (WP_143380415.1, 249 aa)
  hydroxymethylbilane = uroporphyrinogen III + H2O
- HemE, Uroporphyrinogen-III decarboxylase (COG0407; EC 4.1.1.37): FNB79_RS03530 (WP_143379990.1, 340 aa)
  uroporphyrinogen III + 4 H(+) = coproporphyrinogen III + 4 CO2
- HemF, Coproporphyrinogen III oxidase, oxygen-dependent (COG0408; EC 1.3.3.3): FNB79_RS03540 (WP_143379992.1, 304 aa)
  coproporphyrinogen III + O2 + 2 H(+) = protoporphyrinogen IX + 2 CO2 + 2 H2O
- HemN, Coproporphyrinogen III oxidase, SAM-dependent (COG0635; EC 1.3.98.3): FNB79_RS01750 (WP_185967861.1, 454 aa), FNB79_RS06560 (WP_143380552.1, 388 aa)
  coproporphyrinogen III + 2 S-adenosyl-L-methionine = protoporphyrinogen IX + 2 5'-deoxyadenosine + 2 L-methionine + 2 CO2
- HemJ, Protoporphyrinogen oxidase HemJ (COG1981; EC 1.3.99.-): FNB79_RS03480 (WP_143379980.1, 182 aa)
- HemH, Protoheme ferro-lyase (ferrochelatase) (COG0276; EC 4.99.1.1): FNB79_RS03490 (WP_143379982.1, 342 aa)
- CysG2, Siroheme synthase (precorrin-2 oxidase/ferrochelatase domain) (COG1648; EC 1.3.1.76): FNB79_RS07785 (WP_143380776.1, 196 aa)
  precorrin-2 + NAD(+) = sirohydrochlorin + NADH + 2 H(+)
Not found in this genome: FldA (COG0716), HemY (COG1232)
